MapMan bin: Protein biosynthesis > organelle machinery > mitochondrial ribosome > small ribosomal subunit proteome > component mtRPS13 or psRPS13
Species: Trochodendron aralioides
Database: MapMan bin assignment (PLAZA 5.0)
Identifier: 17.7.1.2.11
Parent bin: Protein biosynthesis > organelle machinery > mitochondrial ribosome > small ribosomal subunit proteome

Genes assigned to this bin (2):
- TAR625G0283
- TAR628G0608
